Non-phosphorylated Entner-Doudoroff pathway in Cuniculiplasma divulgatum PM4 JCM 30641

Genome GCF_900090055.1 (Thermoplasmatota); 4 of 11 orthologous groups present.

- Gdh, Glucose 1-dehydrogenase (COG1063; EC 1.1.1.47): CPM_RS03355 (WP_077076074.1, 361 aa)
- Gnl, Gluconolactonase (COG3386; EC 3.1.1.17): CPM_RS00490 (WP_077075794.1, 294 aa)
- Gad, Gluconate dehydratase (COG4948; EC 4.2.1.39): CPM_RS07815 (WP_077076579.1, 357 aa), CPM_RS07960 (WP_077076607.1, 362 aa), CPM_RS09315 (WP_021789621.1, 402 aa)
- GckA, Glycerate 2-kinase (COG2379; EC 2.7.1.165): CPM_RS05305 (WP_021790000.1, 406 aa)
Not found in this genome: Gld (COG2303), GntK (COG3265), GntF (COG1070), CutA (COG1529), CutB (COG1319), CutC (COG2080), GarK (COG1929)
